Ubiquinone and other terpenoid-quinone biosynthesis - Pseudarthrobacter quantipunctorum
KEGG pathway pqa00130
Organism: Pseudarthrobacter quantipunctorum (Prokaryotes > Bacteria > Actinomycetota > Pseudarthrobacter)
Derived from the reference map by orthology, which does not show that the pathway is active here.
Only part of this genome's gene assignments is listed here.
Class: Metabolism > Metabolism of cofactors and vitamins

Reactions:
Isochorismate => 2-Succinyl-5-enolpyruvyl-6-hydroxy-3-cyclohexene-1-carboxylate. Isochorismate + 2-Oxoglutarate <=> 2-Succinyl-5-enolpyruvyl-6-hydroxy-3-cyclohexene-1-carboxylate + CO2 (R08165, EC 2.2.1.9). Catalysed by 2-succinyl-5-enolpyruvyl-6-hydroxy-3-cyclohexene-1-carboxylate synthase: menD (WHH00_04090).
